Chorismate biosynthesis in Neomoorella humiferrea

Class: Metabolic intermediate biosynthesis. Proteins placed by automatic annotation (unreviewed entries).

Sub-pathway: chorismate from D-erythrose 4-phosphate and phosphoenolpyruvate
Step 2 of 7: 3-dehydroquinate synthase (EC 4.2.3.4). Genes: aroB (MOHU_21860, A0A2T0AMS4)
  7-phospho-2-dehydro-3-deoxy-D-arabino-heptonate = 3-dehydroquinate + phosphate [RHEA:21968]
Step 3 of 7: 3-dehydroquinate dehydratase (EC 4.2.1.10). Genes: yqhS (MOHU_21690, A0A2T0AMC6)
  3-dehydroquinate = 3-dehydroshikimate + H2O [RHEA:21096]
Step 4 of 7: shikimate dehydrogenase (NADP(+)) (EC 1.1.1.25); quinate/shikimate dehydrogenase [NAD(P)(+)] (EC 1.1.1.282); quinate/shikimate dehydrogenase (NAD(+)) (EC 1.1.1.24). Genes: aroE (MOHU_21890, A0A2T0AME8)
  shikimate + NADP(+) = 3-dehydroshikimate + NADPH + H(+) [RHEA:17737]
  L-quinate + NAD(+) = 3-dehydroquinate + NADH + H(+) [RHEA:22364]
  shikimate + NAD(+) = 3-dehydroshikimate + NADH + H(+) [RHEA:17741]
Step 5 of 7: shikimate kinase (EC 2.7.1.71). Genes: aroK (MOHU_21870, A0A2T0AME1)
  shikimate + ATP = 3-phosphoshikimate + ADP + H(+) [RHEA:13121]
Step 6 of 7: 3-phosphoshikimate 1-carboxyvinyltransferase (EC 2.5.1.19). Genes: aroA1 (MOHU_06690, A0A2T0AVI6)
  3-phosphoshikimate + phosphoenolpyruvate = 5-O-(1-carboxyvinyl)-3-phosphoshikimate + phosphate [RHEA:21256]
Step 7 of 7: chorismate synthase (EC 4.2.3.5). Genes: aroC (MOHU_21880, A0A2T0AML8)
  5-O-(1-carboxyvinyl)-3-phosphoshikimate = chorismate + phosphate [RHEA:21020]
